One subsystem of Gut microbiome atlas model msp_0796, a genome-scale metabolic model of unclassified Clostridiales 4 (metagenomic species pangenome msp_0796): 6 reactions.
The model file names no subsystems; reactions are grouped by the subsystem or pathway that their identifiers have in BiGG, VMH, KEGG or MetaCyc, so a group may be only a fragment of its pathway.

- CoA + 3-Oxohexanoyl-CoA → Acetyl-CoA + Butyryl-CoA in the cytosol. Acetyl-CoA:acetyl-CoA C-acetyltransferase (EC 2.3.1.9, 2.3.1.16), no gene assigned.
- CoA + 3-Oxodecanoyl-CoA → Acetyl-CoA + Octanoyl-CoA in the cytosol. Octanoyl-CoA:acetyl-CoA C-acyltransferase (EC 2.3.1.16), no gene assigned.
- CoA + 3-Oxopalmitoyl-CoA → Acetyl-CoA + Myristoyl-CoA in the cytosol. myristoyl-CoA:acetylCoA C-myristoyltransferase (EC 2.3.1.16, 2.3.1.155), no gene assigned.
- CoA + 3-Oxododecanoyl-CoA → Acetyl-CoA + Decanoyl-CoA in the cytosol. Decanoyl-CoA:acetyl-CoA C-acyltransferase (EC 2.3.1.16), no gene assigned.
- CoA + 3-Oxooctanoyl-CoA → Acetyl-CoA + Hexanoyl-CoA in the cytosol. Hexanoyl-CoA:acetyl-CoA C-acyltransferase (EC 2.3.1.16), no gene assigned.
- CoA + 3-Oxotetradecanoyl-CoA → Acetyl-CoA + Lauroyl-CoA in the cytosol. Lauroyl-CoA:acetyl-CoA C-acyltransferase (EC 2.3.1.16), no gene assigned.

Subsystem: Fatty acid elongation